Organism: Chryseobacterium piscium. Proteins placed by automatic annotation (unreviewed entries).

Sub-pathway: D-alanine from L-alanine
Step 1 of 1: alanine racemase (EC 5.1.1.1). Genes: DRF62_05360 (A0A3D9BR36)
  L-alanine = D-alanine [RHEA:20249]

Pathway: D-alanine biosynthesis (amino-acid biosynthesis) in Chryseobacterium piscium.
